L-isoleucine biosynthesis in Actinidia rufa

Class: Amino-acid biosynthesis. Proteins placed by automatic annotation (unreviewed entries).

Sub-pathway: 2-oxobutanoate from L-threonine
Step 1 of 1: threonine ammonia-lyase (EC 4.3.1.19). Genes: Acr_15g0010620 (A0A7J0FV60)
  L-threonine = 2-oxobutanoate + NH4(+) [RHEA:22108]

Sub-pathway: L-isoleucine from 2-oxobutanoate
Step 1 of 4: acetolactate synthase (EC 2.2.1.6). Genes: Acr_16g0004050 (A0A7J0FYK5)
  2 pyruvate + H(+) = (2S)-2-acetolactate + CO2 [RHEA:25249]
Step 2 of 4: ketol-acid reductoisomerase (NADP(+)) (EC 1.1.1.86); ketol-acid reductoisomerase [NAD(P)(+)] (EC 1.1.1.383). Genes: Acr_00g0096930 (A0A7J0DZ07)
  (2R)-2,3-dihydroxy-3-methylbutanoate + NADP(+) = (2S)-2-acetolactate + NADPH + H(+) [RHEA:22068]
  (2R,3R)-2,3-dihydroxy-3-methylpentanoate + NADP(+) = (S)-2-ethyl-2-hydroxy-3-oxobutanoate + NADPH + H(+) [RHEA:13493]

Not placed at a step:
Other members. Genes: Acr_00g0035670 (A0A7J0DGR3), Acr_01g0010810 (A0A7J0E4R6), Acr_24g0005170 (A0A7J0GU06)
